Organism: Methanogenium organophilum DSM 3596, genome GCF_026684035.1 (Euryarchaeota); 2 of 8 orthologous groups of one pathway present.

- CysN, Sulfate adenylyltransferase large subunit (COG2895; EC 2.7.7.4): OU421_RS12510 (WP_268186437.1, 417 aa)
  sulfate + ATP + H(+) = adenosine 5'-phosphosulfate + diphosphate
- CysH, Phosphoadenylyl sulfate (PAPS) reductase (COG0175; EC 1.8.4.8): OU421_RS00990 (WP_268186713.1, 470 aa), OU421_RS11205 (WP_268186179.1, 468 aa), OU421_RS12515 (WP_268186438.1, 267 aa)
  [thioredoxin]-disulfide + sulfite + adenosine 3',5'-bisphosphate + 2 H(+) = [thioredoxin]-dithiol + 3'-phosphoadenylyl sulfate
Not found in this genome: MET3 (COG2046), CysC (COG0529), CysJ (COG0369), CysI (COG0155), CysE (COG1045), CysK (COG0031)

Pathway or system: Cysteine biosynthesis.
